MapMan bin: Protein homeostasis > ubiquitin-proteasome system > 26S proteasome > 19S regulatory particle > lid subcomplex > regulatory component RPN11
Species: Chenopodium quinoa
Database: MapMan bin assignment (MapMan store resource 546)
Identifier: 19.2.5.2.2.7
Parent bin: Protein homeostasis > ubiquitin-proteasome system > 26S proteasome > 19S regulatory particle > lid subcomplex

Genes assigned to this bin (2):
- aur62041922-ra
- aur62043839-ra
